Organism: Palleronia salina. Proteins placed by automatic annotation (unreviewed entries).

Sub-pathway: isopentenyl diphosphate from 1-deoxy-D-xylulose 5-phosphate
Step 1 of 6: 1-deoxy-D-xylulose-5-phosphate reductoisomerase (EC 1.1.1.267). Genes: dxr (SAMN04488012_101394, A0A1M6B860)
  2-C-methyl-D-erythritol 4-phosphate + NADP(+) = 1-deoxy-D-xylulose 5-phosphate + NADPH + H(+) [RHEA:13717]
Step 3 of 6: 4-(cytidine 5'-diphospho)-2-C-methyl-D-erythritol kinase (EC 2.7.1.148). Genes: ispE (SAMN04488012_103162, A0A1M6ENA8)
  4-CDP-2-C-methyl-D-erythritol + ATP = 4-CDP-2-C-methyl-D-erythritol 2-phosphate + ADP + H(+) [RHEA:18437]
Step 4 of 6: 2-C-methyl-D-erythritol 2,4-cyclodiphosphate synthase (EC 4.6.1.12); 2-C-methyl-D-erythritol 4-phosphate cytidylyltransferase (EC 2.7.7.60). Genes: ispDF (SAMN04488012_101349, A0A1M6B3S1)
  4-CDP-2-C-methyl-D-erythritol 2-phosphate = 2-C-methyl-D-erythritol 2,4-cyclic diphosphate + CMP [RHEA:23864]
  2-C-methyl-D-erythritol 4-phosphate + CTP + H(+) = 4-CDP-2-C-methyl-D-erythritol + diphosphate [RHEA:13429]
Step 5 of 6: (E)-4-hydroxy-3-methylbut-2-enyl-diphosphate synthase (flavodoxin) (EC 1.17.7.3). Genes: ispG (SAMN04488012_101173, A0A1M6ALU3)
  (2E)-4-hydroxy-3-methylbut-2-enyl diphosphate + oxidized [flavodoxin] + H2O + 2 H(+) = 2-C-methyl-D-erythritol 2,4-cyclic diphosphate + reduced [flavodoxin] [RHEA:43604]
Step 6 of 6: 4-hydroxy-3-methylbut-2-enyl diphosphate reductase (EC 1.17.7.4). Genes: ispH (SAMN04488012_105117, A0A1M6GWG0)
  dimethylallyl diphosphate + 2 oxidized [2Fe-2S]-[ferredoxin] + H2O = (2E)-4-hydroxy-3-methylbut-2-enyl diphosphate + 2 reduced [2Fe-2S]-[ferredoxin] + 2 H(+) [RHEA:24825]
  isopentenyl diphosphate + 2 oxidized [2Fe-2S]-[ferredoxin] + H2O = (2E)-4-hydroxy-3-methylbut-2-enyl diphosphate + 2 reduced [2Fe-2S]-[ferredoxin] + 2 H(+) [RHEA:24488]

Pathway: isopentenyl diphosphate biosynthesis via DXP pathway (isoprenoid biosynthesis) in Palleronia salina.
